Glutathione metabolism in Arabis nemorensis

Class: Sulfur metabolism. Proteins placed by automatic annotation (unreviewed entries).

Member: gamma-glutamyltransferase (EC 2.3.2.2); glutathione gamma-glutamate hydrolase (EC 3.4.19.13). Genes: ANE_LOCUS20202 (A0A565C7Z9)
  an N-terminal (5-L-glutamyl)-[peptide] + an alpha-amino acid = 5-L-glutamyl amino acid + an N-terminal L-alpha-aminoacyl-[peptide] [RHEA:23904]
  glutathione + H2O = L-cysteinylglycine + L-glutamate [RHEA:28807]
  an S-substituted glutathione + H2O = an S-substituted L-cysteinylglycine + L-glutamate [RHEA:59468]
Member: gamma-glutamyltransferase (EC 2.3.2.2); glutathione gamma-glutamate hydrolase (EC 3.4.19.13). Genes: ANE_LOCUS21631 (A0A565CBZ4)
  an N-terminal (5-L-glutamyl)-[peptide] + an alpha-amino acid = 5-L-glutamyl amino acid + an N-terminal L-alpha-aminoacyl-[peptide] [RHEA:23904]
  an S-substituted glutathione + H2O = an S-substituted L-cysteinylglycine + L-glutamate [RHEA:59468]
  glutathione + H2O = L-cysteinylglycine + L-glutamate [RHEA:28807]
Member: glutathione gamma-glutamate hydrolase (EC 3.4.19.13); gamma-glutamyltransferase (EC 2.3.2.2). Genes: ANE_LOCUS20203 (A0A565C879), ANE_LOCUS21628 (A0A565CC22)
  glutathione + H2O = L-cysteinylglycine + L-glutamate [RHEA:28807]
  an S-substituted glutathione + H2O = an S-substituted L-cysteinylglycine + L-glutamate [RHEA:59468]
  an N-terminal (5-L-glutamyl)-[peptide] + an alpha-amino acid = 5-L-glutamyl amino acid + an N-terminal L-alpha-aminoacyl-[peptide] [RHEA:23904]
Member: glutathione gamma-glutamate hydrolase (EC 3.4.19.13); gamma-glutamyltransferase (EC 2.3.2.2). Genes: ANE_LOCUS21615 (A0A565CC99)
  an S-substituted glutathione + H2O = an S-substituted L-cysteinylglycine + L-glutamate [RHEA:59468]
  glutathione + H2O = L-cysteinylglycine + L-glutamate [RHEA:28807]
  an N-terminal (5-L-glutamyl)-[peptide] + an alpha-amino acid = 5-L-glutamyl amino acid + an N-terminal L-alpha-aminoacyl-[peptide] [RHEA:23904]
Other members. Genes: ANE_LOCUS14200 (A0A565BQW8)
